Multi-process regulation > phosphatidylinositol and inositol phosphate system > degradation > phosphatidylinositol 3-phosphate phosphatase (MTM)
Tarenaya hassleriana, MapMan bin assignment (PLAZA 5.0)

Identifier: 27.5.2.6
Parent bin: Multi-process regulation > phosphatidylinositol and inositol phosphate system > degradation

Genes assigned to this bin (2):
- THA.LOC104816452
- THA.LOC104823194
